L-lysine biosynthesis via DAP pathway in Clostridium amylolyticum

Class: Amino-acid biosynthesis. Proteins placed by automatic annotation (unreviewed entries).

Sub-pathway: (S)-tetrahydrodipicolinate from L-aspartate
Step 1 of 4: aspartate kinase (EC 2.7.2.4). Genes: SAMN05444401_1412 (A0A1M6DC20)
  L-aspartate + ATP = 4-phospho-L-aspartate + ADP [RHEA:23776]
Step 2 of 4: aspartate-semialdehyde dehydrogenase (EC 1.2.1.11). Genes: asd (SAMN05444401_3449, A0A1M6KPU7)
  L-aspartate 4-semialdehyde + phosphate + NADP(+) = 4-phospho-L-aspartate + NADPH + H(+) [RHEA:24284]
Step 3 of 4: 4-hydroxy-tetrahydrodipicolinate synthase (EC 4.3.3.7). Genes: dapA (SAMN05444401_3450, A0A1M6KPL5)
  L-aspartate 4-semialdehyde + pyruvate = (2S,4S)-4-hydroxy-2,3,4,5-tetrahydrodipicolinate + H2O + H(+) [RHEA:34171]
Step 4 of 4: 4-hydroxy-tetrahydrodipicolinate reductase (EC 1.17.1.8). Genes: dapB (SAMN05444401_3451, A0A1M6KPZ4)
  (S)-2,3,4,5-tetrahydrodipicolinate + NADP(+) + H2O = (2S,4S)-4-hydroxy-2,3,4,5-tetrahydrodipicolinate + NADPH + H(+) [RHEA:35331]
  (S)-2,3,4,5-tetrahydrodipicolinate + NAD(+) + H2O = (2S,4S)-4-hydroxy-2,3,4,5-tetrahydrodipicolinate + NADH + H(+) [RHEA:35323]

Sub-pathway: LL-2,6-diaminopimelate from (S)-tetrahydrodipicolinate (acetylase route)
Step 1 of 3: tetrahydrodipicolinate N-acetyltransferase (EC 2.3.1.89). Genes: dapH (SAMN05444401_3458, A0A1M6KQI3)
  (S)-2,3,4,5-tetrahydrodipicolinate + acetyl-CoA + H2O = L-2-acetamido-6-oxoheptanedioate + CoA [RHEA:13085]

Sub-pathway: DL-2,6-diaminopimelate from LL-2,6-diaminopimelate
Step 1 of 1: diaminopimelate epimerase (EC 5.1.1.7). Genes: dapF (SAMN05444401_3137, A0A1M6JKM3)
  (2S,6S)-2,6-diaminopimelate = meso-2,6-diaminopimelate [RHEA:15393]

Sub-pathway: L-lysine from DL-2,6-diaminopimelate
Step 1 of 1: diaminopimelate decarboxylase (EC 4.1.1.20). Genes: lysA (SAMN05444401_3134, A0A1M6JKA9)
  meso-2,6-diaminopimelate + H(+) = L-lysine + CO2 [RHEA:15101]
